Fatty acid degradation - Sphingobium cloacae
KEGG pathway sclo00071
Organism: Sphingobium cloacae (Prokaryotes > Bacteria > Alphaproteobacteria > Sphingobium)
Genes are placed on KEGG's reference pathway by orthology. The organism may not use every step.
Only part of this genome's gene assignments is listed here.
Class: Metabolism > Lipid metabolism

beta-Oxidation (module M00087, complete in this genome)
1. Palmitoyl-CoA => trans-Hexadec-2-enoyl-CoA. Palmitoyl-CoA + FAD <=> trans-Hexadec-2-enoyl-CoA + FADH2 (R01279, EC 1.3.8.7). Catalysed by acyl-CoA dehydrogenase: SCLO_1000730, SCLO_1005730, SCLO_1006330, SCLO_1016640.
2. trans-Hexadec-2-enoyl-CoA <=> (S)-3-Hydroxyhexadecanoyl-CoA. (S)-3-Hydroxyhexadecanoyl-CoA <=> trans-Hexadec-2-enoyl-CoA + H2O (R04738, EC 4.2.1.17). Catalysed by enoyl-CoA hydratase: SCLO_1012530; 3-hydroxyacyl-CoA dehydrogenase / enoyl-CoA hydratase / 3-hydroxybutyryl-CoA epimerase: SCLO_1012600.
3. (S)-3-Hydroxyhexadecanoyl-CoA <=> 3-Oxopalmitoyl-CoA. (S)-3-Hydroxyhexadecanoyl-CoA + NAD+ <=> 3-Oxopalmitoyl-CoA + NADH + H+ (R04737, EC 1.1.1.35). Catalysed by 3-hydroxyacyl-CoA dehydrogenase: SCLO_2000770; 3-hydroxyacyl-CoA dehydrogenase / enoyl-CoA hydratase / 3-hydroxybutyryl-CoA epimerase: SCLO_1012600; 3-hydroxyacyl-CoA dehydrogenase: SCLO_1006290.
4. 3-Oxopalmitoyl-CoA <=> Tetradecanoyl-CoA + Acetyl-CoA. Tetradecanoyl-CoA + Acetyl-CoA <=> CoA + 3-Oxopalmitoyl-CoA (R03991, EC 2.3.1.16). Catalysed by acetyl-CoA acyltransferase: SCLO_1006420.
5. Tetradecanoyl-CoA => trans-Tetradec-2-enoyl-CoA. Tetradecanoyl-CoA + FAD <=> trans-Tetradec-2-enoyl-CoA + FADH2 (R03990, EC 1.3.8.7). Catalysed by acyl-CoA dehydrogenase: SCLO_1000730, SCLO_1005730, SCLO_1006330, SCLO_1016640.
6. trans-Tetradec-2-enoyl-CoA <=> (S)-3-Hydroxytetradecanoyl-CoA. (S)-3-Hydroxytetradecanoyl-CoA <=> trans-Tetradec-2-enoyl-CoA + H2O (R04740, EC 4.2.1.17). Catalysed by enoyl-CoA hydratase: SCLO_1012530; 3-hydroxyacyl-CoA dehydrogenase / enoyl-CoA hydratase / 3-hydroxybutyryl-CoA epimerase: SCLO_1012600.
7. (S)-3-Hydroxytetradecanoyl-CoA <=> 3-Oxotetradecanoyl-CoA. (S)-3-Hydroxytetradecanoyl-CoA + NAD+ <=> 3-Oxotetradecanoyl-CoA + NADH (R04739, EC 1.1.1.35). Catalysed by 3-hydroxyacyl-CoA dehydrogenase: SCLO_2000770; 3-hydroxyacyl-CoA dehydrogenase / enoyl-CoA hydratase / 3-hydroxybutyryl-CoA epimerase: SCLO_1012600; 3-hydroxyacyl-CoA dehydrogenase: SCLO_1006290.
8. 3-Oxotetradecanoyl-CoA <=> Lauroyl-CoA + Acetyl-CoA. Lauroyl-CoA + Acetyl-CoA <=> CoA + 3-Oxotetradecanoyl-CoA (R03858, EC 2.3.1.16). Catalysed by acetyl-CoA acyltransferase: SCLO_1006420.
9. Lauroyl-CoA => 2-trans-Dodecenoyl-CoA. Lauroyl-CoA + FAD <=> 2-trans-Dodecenoyl-CoA + FADH2 (R03857, EC 1.3.8.7). Catalysed by acyl-CoA dehydrogenase: SCLO_1000730, SCLO_1005730, SCLO_1006330, SCLO_1016640.
10. 2-trans-Dodecenoyl-CoA <=> (S)-3-Hydroxydodecanoyl-CoA. (S)-3-Hydroxydodecanoyl-CoA <=> 2-trans-Dodecenoyl-CoA + H2O (R04170, EC 4.2.1.17). Catalysed by enoyl-CoA hydratase: SCLO_1012530; 3-hydroxyacyl-CoA dehydrogenase / enoyl-CoA hydratase / 3-hydroxybutyryl-CoA epimerase: SCLO_1012600.
11. (S)-3-Hydroxydodecanoyl-CoA <=> 3-Oxododecanoyl-CoA. (S)-3-Hydroxydodecanoyl-CoA + NAD+ <=> 3-Oxododecanoyl-CoA + NADH + H+ (R04741, EC 1.1.1.35). Catalysed by 3-hydroxyacyl-CoA dehydrogenase: SCLO_2000770; 3-hydroxyacyl-CoA dehydrogenase / enoyl-CoA hydratase / 3-hydroxybutyryl-CoA epimerase: SCLO_1012600; 3-hydroxyacyl-CoA dehydrogenase: SCLO_1006290.
12. 3-Oxododecanoyl-CoA <=> Decanoyl-CoA + Acetyl-CoA. Decanoyl-CoA + Acetyl-CoA <=> CoA + 3-Oxododecanoyl-CoA (R04742, EC 2.3.1.16). Catalysed by acetyl-CoA acyltransferase: SCLO_1006420.
13. Decanoyl-CoA => trans-Dec-2-enoyl-CoA. Decanoyl-CoA + FAD <=> trans-Dec-2-enoyl-CoA + FADH2 (R04754, EC 1.3.8.7). Catalysed by acyl-CoA dehydrogenase: SCLO_1000730, SCLO_1005730, SCLO_1006330, SCLO_1016640.
14. trans-Dec-2-enoyl-CoA <=> (S)-Hydroxydecanoyl-CoA. (S)-Hydroxydecanoyl-CoA <=> trans-Dec-2-enoyl-CoA + H2O (R04744, EC 4.2.1.17). Catalysed by enoyl-CoA hydratase: SCLO_1012530; 3-hydroxyacyl-CoA dehydrogenase / enoyl-CoA hydratase / 3-hydroxybutyryl-CoA epimerase: SCLO_1012600.
15. (S)-Hydroxydecanoyl-CoA <=> 3-Oxodecanoyl-CoA. (S)-Hydroxydecanoyl-CoA + NAD+ <=> 3-Oxodecanoyl-CoA + NADH + H+ (R04743, EC 1.1.1.35). Catalysed by 3-hydroxyacyl-CoA dehydrogenase: SCLO_2000770; 3-hydroxyacyl-CoA dehydrogenase: SCLO_1006290.
16. 3-Oxodecanoyl-CoA <=> Octanoyl-CoA + Acetyl-CoA. Octanoyl-CoA + Acetyl-CoA <=> CoA + 3-Oxodecanoyl-CoA (R03778, EC 2.3.1.16). Catalysed by acetyl-CoA acyltransferase: SCLO_1006420.
17. Octanoyl-CoA => trans-Oct-2-enoyl-CoA. Octanoyl-CoA + FAD <=> trans-Oct-2-enoyl-CoA + FADH2 (R03777, EC 1.3.8.7). Catalysed by acyl-CoA dehydrogenase: SCLO_1000730, SCLO_1005730, SCLO_1006330, SCLO_1016640.
18. trans-Oct-2-enoyl-CoA <=> (S)-3-Hydroxyoctanoyl-CoA. (S)-3-Hydroxyoctanoyl-CoA <=> trans-Oct-2-enoyl-CoA + H2O (R04746, EC 4.2.1.17). Catalysed by enoyl-CoA hydratase: SCLO_1012530; 3-hydroxyacyl-CoA dehydrogenase / enoyl-CoA hydratase / 3-hydroxybutyryl-CoA epimerase: SCLO_1012600.
19. (S)-3-Hydroxyoctanoyl-CoA <=> 3-Oxooctanoyl-CoA. (S)-3-Hydroxyoctanoyl-CoA + NAD+ <=> 3-Oxooctanoyl-CoA + NADH + H+ (R04745, EC 1.1.1.35). Catalysed by 3-hydroxyacyl-CoA dehydrogenase: SCLO_2000770; 3-hydroxyacyl-CoA dehydrogenase / enoyl-CoA hydratase / 3-hydroxybutyryl-CoA epimerase: SCLO_1012600; 3-hydroxyacyl-CoA dehydrogenase: SCLO_1006290.
20. 3-Oxooctanoyl-CoA <=> Hexanoyl-CoA + Acetyl-CoA. Hexanoyl-CoA + Acetyl-CoA <=> CoA + 3-Oxooctanoyl-CoA (R04747, EC 2.3.1.16). Catalysed by acetyl-CoA acyltransferase: SCLO_1006420.
21. Hexanoyl-CoA => trans-Hex-2-enoyl-CoA. Hexanoyl-CoA + FAD <=> trans-Hex-2-enoyl-CoA + FADH2 (R04751, EC 1.3.8.7). Catalysed by acyl-CoA dehydrogenase: SCLO_1000730, SCLO_1005730, SCLO_1006330, SCLO_1016640.
22. trans-Hex-2-enoyl-CoA <=> (S)-Hydroxyhexanoyl-CoA. (S)-Hydroxyhexanoyl-CoA <=> trans-Hex-2-enoyl-CoA + H2O (R04749, EC 4.2.1.17). Catalysed by enoyl-CoA hydratase: SCLO_1012530; 3-hydroxyacyl-CoA dehydrogenase / enoyl-CoA hydratase / 3-hydroxybutyryl-CoA epimerase: SCLO_1012600.
23. (S)-Hydroxyhexanoyl-CoA <=> 3-Oxohexanoyl-CoA. (S)-Hydroxyhexanoyl-CoA + NAD+ <=> 3-Oxohexanoyl-CoA + NADH + H+ (R04748, EC 1.1.1.35). Catalysed by 3-hydroxyacyl-CoA dehydrogenase: SCLO_2000770; 3-hydroxyacyl-CoA dehydrogenase / enoyl-CoA hydratase / 3-hydroxybutyryl-CoA epimerase: SCLO_1012600; 3-hydroxyacyl-CoA dehydrogenase: SCLO_1006290.
24. 3-Oxohexanoyl-CoA <=> Butanoyl-CoA + Acetyl-CoA. Acetyl-CoA + Butanoyl-CoA <=> CoA + 3-Oxohexanoyl-CoA (R01177, EC 2.3.1.16, 2.3.1.9). Catalysed by acetyl-CoA C-acetyltransferase: SCLO_1000710, SCLO_1001480, SCLO_1004050, SCLO_1006420, SCLO_1006510, SCLO_1009140, SCLO_1012590, SCLO_1028370.
25. Butanoyl-CoA => Crotonoyl-CoA. Butanoyl-CoA + FAD <=> FADH2 + Crotonoyl-CoA (R01175, EC 1.3.8.7). Catalysed by acyl-CoA dehydrogenase: SCLO_1000730, SCLO_1005730, SCLO_1006330, SCLO_1016640.
26. Crotonoyl-CoA <=> (S)-3-Hydroxybutanoyl-CoA. (S)-3-Hydroxybutanoyl-CoA <=> Crotonoyl-CoA + H2O (R03026, EC 4.2.1.17). Catalysed by enoyl-CoA hydratase: SCLO_1012530; 3-hydroxyacyl-CoA dehydrogenase / enoyl-CoA hydratase / 3-hydroxybutyryl-CoA epimerase: SCLO_1012600.
27. (S)-3-Hydroxybutanoyl-CoA <=> Acetoacetyl-CoA. (S)-3-Hydroxybutanoyl-CoA + NAD+ <=> Acetoacetyl-CoA + NADH + H+ (R01975, EC 1.1.1.35). Catalysed by 3-hydroxyacyl-CoA dehydrogenase: SCLO_2000770; 3-hydroxyacyl-CoA dehydrogenase / enoyl-CoA hydratase / 3-hydroxybutyryl-CoA epimerase: SCLO_1012600; 3-hydroxyacyl-CoA dehydrogenase: SCLO_1006290.
28. Acetoacetyl-CoA <=> Acetyl-CoA. 2 Acetyl-CoA <=> CoA + Acetoacetyl-CoA (R00238, EC 2.3.1.16, 2.3.1.9). Catalysed by acetyl-CoA C-acetyltransferase: SCLO_1000710, SCLO_1001480, SCLO_1004050, SCLO_1006420, SCLO_1006510, SCLO_1009140, SCLO_1012590, SCLO_1028370.

Further reactions
* Hexadecanoic acid <=> Palmitoyl-CoA. ATP + Hexadecanoic acid + CoA <=> AMP + Palmitoyl-CoA + Diphosphate (R01280, EC 6.2.1.3). Catalysed by long-chain-fatty-acid---CoA ligase: SCLO_1006310, SCLO_1025890, SCLO_1026590, SCLO_1032070.
* (S)-3-Hydroxybutanoyl-CoA <=> (R)-3-Hydroxybutanoyl-CoA (R03276, EC 5.1.2.3). Catalysed by 3-hydroxyacyl-CoA dehydrogenase / enoyl-CoA hydratase / 3-hydroxybutyryl-CoA epimerase: SCLO_1012600.
* Glutaryl-CoA => Crotonoyl-CoA. Glutaryl-CoA + FAD <=> FADH2 + Crotonoyl-CoA + CO2 (R02487, EC 1.3.8.6). Catalysed by glutaryl-CoA dehydrogenase: SCLO_1005740.
* Primary alcohol <=> Aldehyde. Primary alcohol + NAD+ <=> Aldehyde + NADH + H+ (R00623, EC 1.1.1.1). Catalysed by S-(hydroxymethyl)glutathione dehydrogenase / alcohol dehydrogenase: SCLO_1021540, SCLO_1030160, SCLO_3000690, SCLO_4000230; alcohol dehydrogenase, propanol-preferring: SCLO_2000520.
* Aldehyde <=> Fatty acid. Aldehyde + NAD+ + H2O <=> Fatty acid + NADH + H+ (R00631, EC 1.2.1.3). Catalysed by aldehyde dehydrogenase (NAD+): SCLO_1005420, SCLO_1006760, SCLO_1015380, hqdC (SCLO_6000310).
* Oxidized rubredoxin => Reduced rubredoxin. 2 Reduced rubredoxin + NAD+ + H+ <=> 2 Oxidized rubredoxin + NADH (R02000, EC 1.18.1.3). Catalysed by 3-phenylpropionate/trans-cinnamate dioxygenase ferredoxin reductase component: SCLO_1012290.

Modules complete in this genome
* beta-Oxidation, acyl-CoA synthesis (M00086)
* beta-Oxidation (M00087)
